Organism: Metarhizium guizhouense ARSEF 977. Proteins placed by automatic annotation (unreviewed entries).

Sub-pathway: L-histidine from 5-phospho-alpha-D-ribose 1-diphosphate
Step 1 of 9: ATP phosphoribosyltransferase (EC 2.4.2.17). Genes: MGU_06497 (A0A0B4GH06)
  1-(5-phospho-beta-D-ribosyl)-ATP + diphosphate = 5-phospho-alpha-D-ribose 1-diphosphate + ATP [RHEA:18473]
Step 3 of 9: phosphoribosyl-AMP cyclohydrolase (EC 3.5.4.19); phosphoribosyl-ATP diphosphatase (EC 3.6.1.31); histidinol dehydrogenase (EC 1.1.1.23). Genes: MGU_03192 (A0A0B4HCB4)
  1-(5-phospho-beta-D-ribosyl)-5'-AMP + H2O = 1-(5-phospho-beta-D-ribosyl)-5-[(5-phospho-beta-D-ribosylamino)methylideneamino]imidazole-4-carboxamide [RHEA:20049]
  1-(5-phospho-beta-D-ribosyl)-ATP + H2O = 1-(5-phospho-beta-D-ribosyl)-5'-AMP + diphosphate + H(+) [RHEA:22828]
  L-histidinol + 2 NAD(+) + H2O = L-histidine + 2 NADH + 3 H(+) [RHEA:20641]
Step 4 of 9: 1-(5-phosphoribosyl)-5-[(5-phosphoribosylamino)methylideneamino]imidazole-4-carboxamide isomerase (EC 5.3.1.16). Genes: MGU_01906 (A0A0B4HFE1)
  1-(5-phospho-beta-D-ribosyl)-5-[(5-phospho-beta-D-ribosylamino)methylideneamino]imidazole-4-carboxamide = 5-[(5-phospho-1-deoxy-D-ribulos-1-ylimino)methylamino]-1-(5-phospho-beta-D-ribosyl)imidazole-4-carboxamide [RHEA:15469]
Step 5 of 9: imidazole glycerol-phosphate synthase (EC 4.3.2.10); glutaminase (EC 3.5.1.2). Genes: MGU_05069 (A0A0B4HD97)
  5-[(5-phospho-1-deoxy-D-ribulos-1-ylimino)methylamino]-1-(5-phospho-beta-D-ribosyl)imidazole-4-carboxamide + L-glutamine = D-erythro-1-(imidazol-4-yl)glycerol 3-phosphate + 5-amino-1-(5-phospho-beta-D-ribosyl)imidazole-4-carboxamide + L-glutamate + H(+) [RHEA:24793]
  L-glutamine + H2O = L-glutamate + NH4(+) [RHEA:15889]
Step 6 of 9: imidazoleglycerol-phosphate dehydratase (EC 4.2.1.19). Genes: MGU_05954 (A0A0B4GIC3)
  D-erythro-1-(imidazol-4-yl)glycerol 3-phosphate = 3-(imidazol-4-yl)-2-oxopropyl phosphate + H2O [RHEA:11040]
Step 8 of 9: histidinol-phosphatase (EC 3.1.3.15). Genes: MGU_04596 (A0A0B4HEB5)
  L-histidinol phosphate + H2O = L-histidinol + phosphate [RHEA:14465]
Step 9 of 9: histidinol dehydrogenase (EC 1.1.1.23). Genes: MGU_11155 (A0A0B4HPX7)
  L-histidinol + 2 NAD(+) + H2O = L-histidine + 2 NADH + 3 H(+) [RHEA:20641]

Pathway: L-histidine biosynthesis (amino-acid biosynthesis) in Metarhizium guizhouense ARSEF 977.
